# Lipid metabolism > galactolipid and sulfolipid biosynthesis > UDP-sulfoquinovose synthase

Organism: Tripterygium wilfordii
Source: MapMan bin assignment (PLAZA 5.0)

Genes assigned to this bin (1):
- TWI34G1683

Identifier: 5.3.6
Parent bin: Lipid metabolism > galactolipid and sulfolipid biosynthesis
